A KEGG organism pathway
Organism: Acidiferrobacter sp. SPIII_3 (Prokaryotes > Bacteria > other Gammaproteobacteria > Acidiferrobacter)
The steps and any description are KEGG's general ones. This genome's genes are matched to them by orthology.

[Reactions]
  3-Chloro-2-methyldienelactone => 3-Chloro-2-methylmaleylacetate. 3-Chloro-2-methyldienelactone + H2O <=> 3-Chloro-2-methylmaleylacetate (R09220, EC 3.1.1.45). Catalysed by carboxymethylenebutenolidase: C4901_00120.
  2-Chloro-5-methyl-cis-dienelactone => 2-Chloro-5-methylmaleylacetate. 2-Chloro-5-methyl-cis-dienelactone + H2O <=> 2-Chloro-5-methylmaleylacetate (R09222, EC 3.1.1.45). Catalysed by carboxymethylenebutenolidase: C4901_00120.

Name of this pathway: Toluene degradation - Acidiferrobacter sp. SPIII_3
KEGG pathway acii00623
Class: Metabolism > Xenobiotics biodegradation and metabolism
